Clusters of the STRING functional association network
Organism: Gossypium raimondii

Mixed, incl. CAAX-protein geranylgeranyltransferase complex, and Transcription factor BIM1/2/3: A0A0D2NBX2, A0A0D2PXT1, A0A0D2R8Q7, A0A0D2RSZ6, A0A0D2SGV5, A0A0D2T7H2, A0A0D2TYR8, A0A0D2UX88, A0A0D2UZZ4, A0A0D2V9X4
Mixed, incl. CAAX-protein geranylgeranyltransferase complex, and Transcription factor BIM1/2/3: A0A0D2NBX2, A0A0D2R8Q7, A0A0D2RSZ6, A0A0D2T7H2, A0A0D2TYR8
Hormone receptor binding, and Diterpenoid catabolic process: A0A0D2PXT1, A0A0D2SGV5, A0A0D2UX88, A0A0D2UZZ4, A0A0D2V9X4
Mostly uncharacterized, incl. Phytocyanin, and Casparian strip membrane protein: A0A0D2M3N6, A0A0D2NGV5, A0A0D2NKE5, A0A0D2PVB1, A0A0D2QBK8, A0A0D2QCZ4, A0A0D2QIP8, A0A0D2QZH0, A0A0D2R136, A0A0D2R801, A0A0D2RDX9, A0A0D2RSA4, A0A0D2RTE3, A0A0D2RZ45, A0A0D2S197, A0A0D2S4P0, B456_N013100, A0A0D2SPN4, A0A0D2SQ37, A0A0D2SU21, A0A0D2SX14, A0A0D2T081, A0A0D2T0K5, A0A0D2T4H2, A0A0D2TBW5, A0A0D2THM7, A0A0D2TPN3, A0A0D2U1Y3, A0A0D2U4I7, A0A0D2URJ7, A0A0D2UYC5, A0A0D2V5H5, A0A0D2V9X1, A0A0D2VS26, A0A0D2VXP0, A0A0D2VZY4
Mixed, incl. Phytocyanin, and Casparian strip membrane protein: A0A0D2M3N6, A0A0D2PVB1, A0A0D2QBK8, A0A0D2QCZ4, A0A0D2QIP8, A0A0D2QZH0, A0A0D2R136, A0A0D2R801, A0A0D2RDX9, A0A0D2RSA4, A0A0D2RTE3, A0A0D2RZ45, A0A0D2S197, A0A0D2S4P0, B456_N013100, A0A0D2SPN4, A0A0D2SQ37, A0A0D2SU21, A0A0D2SX14, A0A0D2T081, A0A0D2T0K5, A0A0D2T4H2, A0A0D2TBW5, A0A0D2TPN3, A0A0D2U1Y3, A0A0D2U4I7, A0A0D2UYC5, A0A0D2V5H5, A0A0D2VS26, A0A0D2VXP0, A0A0D2VZY4
Mixed, incl. Phytocyanin, and F-box protein At3g18720-like: A0A0D2PVB1, A0A0D2QIP8, A0A0D2QZH0, A0A0D2R136, A0A0D2R801, A0A0D2RSA4, A0A0D2RZ45, A0A0D2S197, A0A0D2S4P0, B456_N013100, A0A0D2SQ37, A0A0D2SU21, A0A0D2T0K5, A0A0D2T4H2, A0A0D2TBW5, A0A0D2U1Y3, A0A0D2U4I7, A0A0D2VZY4
Mostly uncharacterized, incl. F-box protein At3g18720-like, and COBRA-like protein: A0A0D2QIP8, A0A0D2R136, A0A0D2RZ45, A0A0D2S197, A0A0D2S4P0, B456_N013100, A0A0D2SQ37, A0A0D2SU21, A0A0D2T4H2, A0A0D2TBW5, A0A0D2U4I7
Mixed, incl. F-box protein At3g18720-like, and ABC transporters in lipid homeostasis: A0A0D2QIP8, A0A0D2R136, A0A0D2S4P0, A0A0D2SQ37, A0A0D2T4H2
Mixed, incl. mRNA splicing factor SYF2, and Sde2, N-terminal ubiquitin domain: A0A0D2REB3, A0A0D2T6A7, A0A0D2TI94, A0A0D2UV48, A0A0D2V5T0
Mostly uncharacterized, incl. E3 ubiquitin-protein ligase SINA-like, plant, and LETM1/MDM38-like: A0A0D2M3N6, A0A0D2QCZ4, A0A0D2RDX9, A0A0D2SPN4, A0A0D2SX14, A0A0D2T081, A0A0D2TPN3, A0A0D2UYC5, A0A0D2V5H5, A0A0D2VS26, A0A0D2VXP0
Mixed, incl. E3 ubiquitin-protein ligase SINA-like, plant, and LETM1/MDM38-like: A0A0D2M3N6, A0A0D2RDX9, A0A0D2SX14, A0A0D2T081, A0A0D2TPN3, A0A0D2V5H5
Mostly uncharacterized, incl. Glucomannan 4-beta-mannosyltransferase activity, and Regulator of ribonuclease activity A: A0A0D2LYN6, A0A0D2MK21, A0A0D2N0Z7, A0A0D2N185, A0A0D2NGN9, A0A0D2NNU2, A0A0D2NSA3, A0A0D2NW79, A0A0D2PWA2, A0A0D2PYX1, A0A0D2QSP4, A0A0D2QTP6, A0A0D2QX35, A0A0D2QYH5, A0A0D2RBL5, A0A0D2RF75, A0A0D2RFJ6, A0A0D2RFZ7, A0A0D2RI61, A0A0D2RQI9, A0A0D2RVN8, A0A0D2S5F4, A0A0D2SB38, A0A0D2SC98, A0A0D2STL3, A0A0D2SVF0, A0A0D2TCE7, A0A0D2TDY9, A0A0D2TI65, A0A0D2TY78, A0A0D2U0F0, A0A0D2UHY9, A0A0D2V6X7, A0A0D2VC93, A0A0D2VT29, A0A0D2VTM4
Mixed, incl. Glucomannan 4-beta-mannosyltransferase activity, and Regulator of ribonuclease activity A: A0A0D2LYN6, A0A0D2MK21, A0A0D2N0Z7, A0A0D2N185, A0A0D2NGN9, A0A0D2NNU2, A0A0D2NSA3, A0A0D2NW79, A0A0D2PYX1, A0A0D2QSP4, A0A0D2QTP6, A0A0D2QX35, A0A0D2RBL5, A0A0D2RF75, A0A0D2RFZ7, A0A0D2RI61, A0A0D2RQI9, A0A0D2RVN8, A0A0D2S5F4, A0A0D2SB38, A0A0D2SC98, A0A0D2STL3, A0A0D2SVF0, A0A0D2TCE7, A0A0D2TDY9, A0A0D2TY78, A0A0D2U0F0, A0A0D2UHY9, A0A0D2V6X7, A0A0D2VT29, A0A0D2VTM4
Mixed, incl. Regulator of ribonuclease activity A, and Expansin: A0A0D2LYN6, A0A0D2N185, A0A0D2NNU2, A0A0D2NW79, A0A0D2PYX1, A0A0D2QTP6, A0A0D2RBL5, A0A0D2RI61, A0A0D2RQI9, A0A0D2RVN8, A0A0D2S5F4, A0A0D2SC98, A0A0D2STL3, A0A0D2TDY9, A0A0D2U0F0, A0A0D2UHY9, A0A0D2VT29, A0A0D2VTM4
Mixed, incl. Structural constituent of cell wall, and Expansin: A0A0D2LYN6, A0A0D2NNU2, A0A0D2NW79, A0A0D2PYX1, A0A0D2RBL5, A0A0D2RI61, A0A0D2RVN8, A0A0D2SC98, A0A0D2TDY9, A0A0D2VT29
Mixed, incl. Root hair elongation, and Peroxidase, active site: A0A0D2NNU2, A0A0D2RI61, A0A0D2SC98, A0A0D2TDY9, A0A0D2VT29
Mixed, incl. Glucomannan 4-beta-mannosyltransferase activity, and Fasciclin-like arabinogalactan protein, group A: A0A0D2MK21, A0A0D2NGN9, A0A0D2QX35, A0A0D2RFZ7, A0A0D2V6X7
Mechanosensitive ion channel MscS-like, plants/fungi, and Peroxidase, active site: A0A0D2PWA2, A0A0D2QYH5, A0A0D2RFJ6, A0A0D2TI65, A0A0D2VC93
Mostly uncharacterized, incl. Histone H3-K4 demethylation, and Protein of unknown function (DUF3537): A0A0D2M2H8, A0A0D2MF80, A0A0D2MWJ8, A0A0D2NJ80, A0A0D2NK90, A0A0D2NUZ6, A0A0D2P8C1, A0A0D2PGB4, A0A0D2PLW0, A0A0D2PM44, A0A0D2PTR5, A0A0D2PTW4, A0A0D2Q1Y0, A0A0D2Q3D9, A0A0D2Q5S7, A0A0D2QSR3, A0A0D2QXB5, A0A0D2QY93, A0A0D2R4H4, A0A0D2R865, A0A0D2R935, A0A0D2RF40, A0A0D2RFG1, A0A0D2RK18, A0A0D2RMD2, A0A0D2RNW7, A0A0D2RNY1, A0A0D2RWT0, A0A0D2S0I5, A0A0D2S5Z0, A0A0D2SKS7, A0A0D2SNN5, A0A0D2T2C6, A0A0D2T5W2, A0A0D2TJB1, A0A0D2TVV3, A0A0D2TW75, A0A0D2TY32, A0A0D2U2H2, A0A0D2UH08, A0A0D2UUD6, A0A0D2UX58, A0A0D2UZX4, A0A0D2VCC4, A0A0D2VCX7, A0A0D2VFZ5, B456_N010300, A0A0D2VPH3, A0A0D2VZD8, A0A0D2W4Q7
Mostly uncharacterized, incl. Negative regulation of protein catabolic process, and Pathogenesis-related protein Bet v I family: A0A0D2M2H8, A0A0D2MF80, A0A0D2MWJ8, A0A0D2NJ80, A0A0D2NUZ6, A0A0D2P8C1, A0A0D2PGB4, A0A0D2PLW0, A0A0D2PM44, A0A0D2PTR5, A0A0D2PTW4, A0A0D2Q1Y0, A0A0D2Q3D9, A0A0D2Q5S7, A0A0D2R4H4, A0A0D2R865, A0A0D2RF40, A0A0D2RFG1, A0A0D2RMD2, A0A0D2RNY1, A0A0D2RWT0, A0A0D2S0I5, A0A0D2S5Z0, A0A0D2SKS7, A0A0D2SNN5, A0A0D2T2C6, A0A0D2T5W2, A0A0D2TJB1, A0A0D2TW75, A0A0D2U2H2, A0A0D2UH08, A0A0D2UUD6, A0A0D2VCC4, A0A0D2VCX7, B456_N010300, A0A0D2VPH3, A0A0D2W4Q7
Mixed, incl. Negative regulation of protein catabolic process, and Pathogenesis-related protein Bet v I family: A0A0D2M2H8, A0A0D2MF80, A0A0D2NJ80, A0A0D2NUZ6, A0A0D2P8C1, A0A0D2PGB4, A0A0D2PTR5, A0A0D2PTW4, A0A0D2Q1Y0, A0A0D2Q3D9, A0A0D2Q5S7, A0A0D2R4H4, A0A0D2RF40, A0A0D2RMD2, A0A0D2RWT0, A0A0D2S0I5, A0A0D2S5Z0, A0A0D2SKS7, A0A0D2T2C6, A0A0D2T5W2, A0A0D2TJB1, A0A0D2TW75, A0A0D2U2H2, A0A0D2UH08, A0A0D2UUD6, A0A0D2VCC4, B456_N010300, A0A0D2VPH3, A0A0D2W4Q7
Mostly uncharacterized, incl. Pathogenesis-related protein Bet v I family, and F-box protein At3g18720-like: A0A0D2NJ80, A0A0D2NUZ6, A0A0D2P8C1, A0A0D2PGB4, A0A0D2Q1Y0, A0A0D2RMD2, A0A0D2RWT0, A0A0D2S5Z0, A0A0D2T5W2, A0A0D2TJB1, A0A0D2U2H2, A0A0D2UH08, A0A0D2UUD6, B456_N010300, A0A0D2VPH3, A0A0D2W4Q7
Mixed, incl. F-box protein At3g18720-like, and Homeodomain, ZF-HD class: A0A0D2NJ80, A0A0D2NUZ6, A0A0D2PGB4, A0A0D2Q1Y0, A0A0D2U2H2, A0A0D2W4Q7
Mixed, incl. Pathogenesis-related protein Bet v I family, and Cell wall/vacuolar inhibitor of fructosidase: A0A0D2RMD2, A0A0D2RWT0, A0A0D2S5Z0, A0A0D2UH08, B456_N010300, A0A0D2VPH3
Mixed, incl. PLD-regulated protein1-like, and F-box protein At3g18720-like: A0A0D2M2H8, A0A0D2MF80, A0A0D2PTR5, A0A0D2PTW4, A0A0D2Q3D9, A0A0D2Q5S7, A0A0D2R4H4, A0A0D2S0I5, A0A0D2SKS7, A0A0D2TW75
Mixed, incl. Protein MAINTENANCE OF MERISTEMS-like, and Pathogenesis-related protein Bet v I family: A0A0D2PTR5, A0A0D2PTW4, A0A0D2Q3D9, A0A0D2Q5S7, A0A0D2SKS7
Mixed, incl. PLD-regulated protein1-like, and Alpha-Amylase Inhibitors (AAI), Lipid Transfer (LT) and Seed Storage (SS) Protein: A0A0D2PLW0, A0A0D2R865, A0A0D2RFG1, A0A0D2RNY1, A0A0D2VCX7
Mixed, incl. Histone H3-K4 demethylation, and Protein of unknown function (DUF3537): A0A0D2NK90, A0A0D2QSR3, A0A0D2QXB5, A0A0D2QY93, A0A0D2R935, A0A0D2RK18, A0A0D2RNW7, A0A0D2TVV3, A0A0D2TY32, A0A0D2UX58, A0A0D2UZX4, A0A0D2VFZ5, A0A0D2VZD8
Mixed, incl. Histone H3-K4 demethylation, and Protein of unknown function (DUF3537): A0A0D2QXB5, A0A0D2QY93, A0A0D2RNW7, A0A0D2UX58, A0A0D2UZX4, A0A0D2VFZ5, A0A0D2VZD8
Mixed, incl. Domain of unknown function DUF641, plant, and Pathogenesis-related protein Bet v I family: A0A0D2N3E7, A0A0D2PUQ5, A0A0D2PVK4, A0A0D2PX09, A0A0D2R0H3, A0A0D2SHR3, A0A0D2SJN0, A0A0D2TBU5, A0A0D2TR28, A0A0D2TRB7, A0A0D2UF90, A0A0D2UHV9, A0A0D2UI68, A0A0D2ULU5
Mixed, incl. Pathogenesis-related protein Bet v I family, and Domain of unknown function DUF641, plant: A0A0D2N3E7, A0A0D2PUQ5, A0A0D2PX09, A0A0D2SJN0, A0A0D2TRB7, A0A0D2UHV9, A0A0D2UI68
Glycosyltransferase family 43, and WAT1-related protein: A0A0D2NER3, A0A0D2Q2A6, A0A0D2TJA4, A0A0D2VTL4, A0A0D2VVW9
Mixed, incl. Cyclophilin-type peptidyl-prolyl cis-trans isomerase, cyclophilin A-like, and KN17, SH3-like C-terminal domain: A0A0D2PGJ9, A0A0D2PRP7, A0A0D2QC83, A0A0D2QNY0, A0A0D2R5A8, A0A0D2RBX0, A0A0D2RKT6, A0A0D2S4Q5, A0A0D2SFW8, A0A0D2TVX7, A0A0D2U696, A0A0D2W6J8
Mixed, incl. F-box associated domain, type 1, and Zinc finger protein 3-like: A0A0D2LUC4, A0A0D2MDR4, A0A0D2MMV3, A0A0D2PNI4, A0A0D2PWZ9, A0A0D2Q289, A0A0D2Q2L5, A0A0D2QA46, A0A0D2QQA8, A0A0D2QQZ7, A0A0D2QU56, A0A0D2QV78, A0A0D2R4X2, A0A0D2RKJ5, A0A0D2RN11, A0A0D2S5I7, A0A0D2SES5, A0A0D2SET2, A0A0D2SLF8, A0A0D2SSZ8, A0A0D2T9K9, A0A0D2TEN6, A0A0D2TGF0, A0A0D2UK35, A0A0D2USA4, A0A0D2V6I5, A0A0D2VH85, A0A0D2W4I9
Mixed, incl. LNK family, and Zinc finger protein 3-like: A0A0D2LUC4, A0A0D2MMV3, A0A0D2QA46, A0A0D2QQZ7, A0A0D2QV78, A0A0D2RKJ5, A0A0D2RN11, A0A0D2SET2, A0A0D2SSZ8, A0A0D2T9K9, A0A0D2TEN6, A0A0D2UK35, A0A0D2V6I5, A0A0D2W4I9
Mixed, incl. ABI family, and ANTH domain: A0A0D2MMV3, A0A0D2QA46, A0A0D2RKJ5, A0A0D2RN11, A0A0D2T9K9, A0A0D2TEN6, A0A0D2UK35
Mixed, incl. LNK family, and Protein BREAKING OF ASYMMETRY IN THE STOMATAL LINEAGE: A0A0D2LUC4, A0A0D2QQZ7, A0A0D2QV78, A0A0D2SET2, A0A0D2SSZ8, A0A0D2V6I5, A0A0D2W4I9
Mixed, incl. KN17, SH3-like C-terminal domain, and Cyclophilin-type peptidyl-prolyl cis-trans isomerase, cyclophilin A-like: A0A0D2PRP7, A0A0D2R5A8, A0A0D2S4Q5, A0A0D2SFW8, A0A0D2TVX7, A0A0D2U696
Mixed, incl. F-box associated domain, type 1, and Protein NLP, PB1 domain: A0A0D2MDR4, A0A0D2PNI4, A0A0D2PWZ9, A0A0D2Q2L5, A0A0D2QQA8, A0A0D2QU56, A0A0D2S5I7, A0A0D2SES5, A0A0D2SLF8, A0A0D2TGF0, A0A0D2USA4
F-box associated domain, type 1, and Protein NLP, PB1 domain: A0A0D2PNI4, A0A0D2PWZ9, A0A0D2QQA8, A0A0D2SLF8, A0A0D2TGF0
